# Caprolactam degradation - Ottowia oryzae
KEGG pathway otk00930
Organism: Ottowia oryzae (Prokaryotes > Bacteria > Betaproteobacteria > Ottowia)
Projected from a reference pathway through KEGG orthologs, so not all of it need apply to this organism.
Class: Metabolism > Xenobiotics biodegradation and metabolism

[Reactions]
* epsilon-Caprolactone => 6-Hydroxyhexanoic acid. epsilon-Caprolactone + H2O <=> 6-Hydroxyhexanoic acid (R03751, EC 3.1.1.17). Catalysed by gluconolactonase: C6570_04065.
* 5-Carboxy-2-pentenoyl-CoA => (3S)-3-Hydroxyadipyl-CoA. 5-Carboxy-2-pentenoyl-CoA + H2O <=> (3S)-3-Hydroxyadipyl-CoA (R06942, EC 4.2.1.17). Catalysed by enoyl-CoA hydratase: C6570_17095; 3-hydroxyacyl-CoA dehydrogenase / enoyl-CoA hydratase / 3-hydroxybutyryl-CoA epimerase: C6570_01005.
* (3S)-3-Hydroxyadipyl-CoA => 3-Oxoadipyl-CoA. (3S)-3-Hydroxyadipyl-CoA + NAD+ <=> 3-Oxoadipyl-CoA + NADH + H+ (R06941, EC 1.1.1.35). Catalysed by 3-hydroxyacyl-CoA dehydrogenase / enoyl-CoA hydratase / 3-hydroxybutyryl-CoA epimerase: C6570_01005.
